A KEGG organism pathway
Organism: Sporanaerobacter sp. UW_FK_SPOR1_1 (Prokaryotes > Bacteria > other Bacillota > Sporanaerobacter)
Derived from the reference map by orthology, which does not show that the pathway is active here.
Only part of this genome's gene assignments is listed here.

[Interactions and regulation (reference wiring, genes placed by orthology)]
- D-Glucose is linked to ACFWUA_00570 [crr]/ACFWUA_00600 [crr] (relation type not given).
- ACFWUA_00570 [crr]/ACFWUA_00600 [crr] is linked to D-Glucose 6-phosphate (relation type not given).
- Maltose/D-Glucose is linked to ACFWUA_00570 [crr]/ACFWUA_00600 [crr] (relation type not given).
- ACFWUA_00570 [crr]/ACFWUA_00600 [crr] is linked to Maltose 6'-phosphate/D-Glucose 6-phosphate (relation type not given).
- Sucrose is linked to ACFWUA_00585 [scrA] (relation type not given).
- ACFWUA_00585 [scrA] is linked to Sucrose 6-phosphate (relation type not given).
- Arbutin/Salicin/Cellobiose is linked to ACFWUA_00570 [crr]/ACFWUA_00600 [crr] (relation type not given).
- ACFWUA_00570 [crr]/ACFWUA_00600 [crr] is linked to Arbutin 6-phosphate/Salicin 6-phosphate/6-Phospho-beta-D-glucosyl-(1,4)-D-glucose (relation type not given).
- Nitrogen is linked to ACFWUA_03650 [ptsN] (relation type not given).
- alpha,alpha-Trehalose is linked to ACFWUA_00570 [crr]/ACFWUA_00600 [crr] (relation type not given).
- ACFWUA_00570 [crr]/ACFWUA_00600 [crr] is linked to alpha,alpha'-Trehalose 6-phosphate (relation type not given).
- N-Acetylmuramate is linked to ACFWUA_00570 [crr]/ACFWUA_00600 [crr] (relation type not given).
- ACFWUA_00570 [crr]/ACFWUA_00600 [crr] is linked to N-Acetylmuramic acid 6-phosphate (relation type not given).
- Galactitol is linked to the complex of ACFWUA_06675 [gatB] + ACFWUA_06680 [gatC] + ACFWUA_06670 [gatA] (relation type not given).
- The complex of ACFWUA_06675 [gatB] + ACFWUA_06680 [gatC] + ACFWUA_06670 [gatA] is linked to Galactitol 1-phosphate (relation type not given).
- Cellobiose/Chitobiose is linked to ACFWUA_03565 [celC] (relation type not given).
- ACFWUA_03565 [celC] is linked to N,N'-Diacetylchitobiose 6'-phosphate/6-Phospho-beta-D-glucosyl-(1,4)-D-glucose (relation type not given).

[Genes]
- ACFWUA_03565: PTS system, cellobiose-specific IIA component [K02759; EC 2.7.1.196, 2.7.1.205]
- ACFWUA_06670: PTS system, galactitol-specific IIA component [K02773; EC 2.7.1.200]
- ACFWUA_06675: PTS system IIB component, Gat family [K02774; EC 2.7.1.200]
- ACFWUA_06680: PTS system, galactitol-specific IIC component [K02775]
- ACFWUA_00570: PTS system IIA component, Glc family [K02777; EC 2.7.1.-]
- ACFWUA_00600: PTS system, glucose-specific IIA component [K02777; EC 2.7.1.-]
- ACFWUA_03650: PTS EIIA type-2 domain-containing protein [K02806; EC 2.7.1.-]
- ACFWUA_00585: PTS system IIB component, Glc family/PTS system IIC component, Glc family [K02810; EC 2.7.1.211]
- ACFWUA_07465: Phosphoenolpyruvate-protein phosphotransferase [K08483; EC 2.7.3.9]

The pathway described above: Phosphotransferase system (PTS) - Sporanaerobacter sp. UW_FK_SPOR1_1
KEGG pathway spok02060
Class: Environmental Information Processing > Membrane transport

The phosphoenolpyruvate (PEP)-dependent phosphotransferase system (PTS) is a major mechanism used by bacteria for uptake of carbohydrates, particularly hexoses, hexitols, and disaccharides, where the source of energy is from PEP. The PTS consists of two general components, enzyme I (EI) and histidine phosphocarrier protein (HPr), and of membrane-bound sugar specific permeases (enzymes II). Each enzyme II (EII) complex consists of one or two hydrophobic integral membrane domains (domains C and D) and two hydrophilic domains (domains A and B). EII complexes may exist as distinct proteins or as a single multidomain protein. The PTS catalyzes the uptake of carbohydrates and their conversion into their respective phosphoesters during transport. There are four successive phosphoryl transfers in the PTS. Initial autophosphorylation of EI, using PEP as a substrate, is followed by transfer of the phosphoryl group from EI to HPr. EIIA catalyzes the self-phosphoryl transfer from HPr after which the phosphoryl group is transferred to histidine or cysteine residues of EIIB. The sugar is transported through the membrane-bound EIIC and is phosphorylated by the appropriate sugar-specific EIIB.
